AMP biosynthesis via salvage pathway in Streptomyces phyllanthi

Class: Purine metabolism. Proteins placed by automatic annotation (unreviewed entries).

Sub-pathway: AMP from ADP
Step 1 of 1: adenylate kinase (EC 2.7.4.3). Genes: adk (FNH04_23285, A0A5N8W5G2)
  AMP + ATP = 2 ADP [RHEA:12973]

Sub-pathway: AMP from adenine
Step 1 of 1: adenine phosphoribosyltransferase (EC 2.4.2.7). Genes: apt (FNH04_24065, A0A5N8W5V6)
  AMP + diphosphate = 5-phospho-alpha-D-ribose 1-diphosphate + adenine [RHEA:16609]
